16bestgem Saccharina latissima FEMALE: ectoine biosynthesis
Organism: Saccharina latissima
3 reactions and 8 genes.

1. L-Aspartate-4-semialdehyde:NADP+ oxidoreductase (phosphorylating) (ASPARTATE-SEMIALDEHYDE-DEHYDROGENASE-RXN)
   L-aspartate 4-semialdehyde + phosphate + NADP+ <=> L-aspartyl-4-phosphate + NADPH + H+  (cytosol)
   Genes: S_latissima_F_contig61_13921_1

2. ATP:L-aspartate 4-phosphotransferase (ASPARTATEKIN-RXN)
   L-aspartate + ATP => L-aspartyl-4-phosphate + ADP  (cytosol)
   Genes: (S_latissima_F_contig1326_2462_1) or (S_latissima_F_contig212_6471_1) or (S_latissima_F_contig1166_1309_1) or (S_latissima_F_contig2822_8813_1) or (S_latissima_F_contig183_5196_1 and S_latissima_F_contig1373_2772_1)

3. L-2,4-diaminobutyrate acetyltransferase (R102-RXN)
   acetyl-CoA + L-2,4-diaminobutanoate <=> H+ + (2S)-4-acetamido-2-aminobutanoate + CoA  (cytosol)
   Genes: S_latissima_F_contig15_3548_1